MapMan bin: Protein biosynthesis > ribosome biogenesis > large ribosomal subunit (LSU) > LSU processome > pre-60S ribosomal subunit nuclear assembly > assembly factor (NOP4)
Species: Oryza alta
Database: MapMan bin assignment (PLAZA 5.0)
Identifier: 17.1.2.2.1.2
Parent bin: Protein biosynthesis > ribosome biogenesis > large ribosomal subunit (LSU) > LSU processome > pre-60S ribosomal subunit nuclear assembly

Genes assigned to this bin (4):
- GWHGAZTO027179
- GWHGAZTO027396
- GWHGAZTO077043
- GWHGAZTO077278
